Glycerophospholipid metabolism in Amycolatopsis coloradensis

Class: Membrane lipid metabolism. Proteins placed by automatic annotation (unreviewed entries).

Member: glycerol-3-phosphate dehydrogenase [NAD(P)(+)] (EC 1.1.1.94); glycerol-3-phosphate dehydrogenase (NAD(+)) (EC 1.1.1.8). Genes: gpsA (BS329_20275, A0A1R0KSH8)
  sn-glycerol 3-phosphate + NAD(+) = dihydroxyacetone phosphate + NADH + H(+) [RHEA:11092]
  sn-glycerol 3-phosphate + NADP(+) = dihydroxyacetone phosphate + NADPH + H(+) [RHEA:11096]
